Pathway: Alanine, aspartate and glutamate metabolism - Parasphingorhabdus cellanae
KEGG pathway parj00250
Organism: Parasphingorhabdus cellanae (Prokaryotes > Bacteria > Alphaproteobacteria > Parasphingorhabdus)
The steps and any description are KEGG's general ones. This genome's genes are matched to them by orthology.
Class: Metabolism > Amino acid metabolism

## Reactions
- Succinate semialdehyde => Succinate. Succinate semialdehyde + NAD+ + H2O <=> Succinate + NADH + H+ (R00713, EC 1.2.1.16). Catalysed by succinate-semialdehyde dehydrogenase / glutarate-semialdehyde dehydrogenase: J4G78_14040.
- Succinate semialdehyde => Succinate. Succinate semialdehyde + NADP+ + H2O <=> Succinate + NADPH + H+ (R00714, EC 1.2.1.16, 1.2.1.79). Catalysed by succinate-semialdehyde dehydrogenase / glutarate-semialdehyde dehydrogenase: J4G78_14040.
- L-Glutamate <=> Ammonia + 2-Oxoglutarate. L-Glutamate + NAD+ + H2O <=> 2-Oxoglutarate + Ammonia + NADH + H+ (R00243, EC 1.4.1.2). Catalysed by glutamate dehydrogenase: J4G78_06575.
- L-Glutamate <=> Ammonia + 2-Oxoglutarate. L-Glutamate + NADP+ + H2O <=> 2-Oxoglutarate + Ammonia + NADPH + H+ (R00248, EC 1.4.1.13, 1.4.1.4). Catalysed by glutamate dehydrogenase (NADP+): gdhA (J4G78_15935); glutamate synthase (NADPH) large chain: gltB (J4G78_10110); glutamate synthase (NADPH) small chain: J4G78_10100.
- L-Glutamine + 2-Oxoglutarate => L-Glutamate. 2 L-Glutamate + NADP+ <=> L-Glutamine + 2-Oxoglutarate + NADPH + H+ (R00114, EC 1.4.1.13). Catalysed by glutamate synthase (NADPH) large chain: gltB; glutamate synthase (NADPH) small chain: J4G78_10100.
- L-Glutamate => L-Glutamine. ATP + L-Glutamate + Ammonia <=> ADP + Orthophosphate + L-Glutamine (R00253, EC 6.3.1.2). Catalysed by glutamine synthetase: glnA (J4G78_09470).
- L-Glutamine => Ammonia + L-Glutamate. L-Glutamine + H2O <=> L-Glutamate + Ammonia (R00256, EC 3.5.1.2, 6.3.5.5). Catalysed by carbamoyl-phosphate synthase large subunit: carB (J4G78_00750); carbamoyl-phosphate synthase small subunit: carA (J4G78_00725); phosphoribosylformylglycinamidine synthase subunit PurQ / glutaminase: purQ (J4G78_08520).
- L-Glutamine => Carbamoyl phosphate. 2 ATP + L-Glutamine + HCO3- + H2O <=> 2 ADP + Orthophosphate + L-Glutamate + Carbamoyl phosphate (R00575, EC 6.3.5.5). Catalysed by carbamoyl-phosphate synthase large subunit: carB; carbamoyl-phosphate synthase small subunit: carA.
- L-Glutamine => D-Glucosamine 6-phosphate. L-Glutamine + D-Fructose 6-phosphate <=> L-Glutamate + D-Glucosamine 6-phosphate (R00768, EC 2.6.1.16). Catalysed by glutamine---fructose-6-phosphate transaminase (isomerizing): glmS (J4G78_02755).
- L-Glutamine => 5-Phosphoribosylamine. 5-Phosphoribosylamine + Diphosphate + L-Glutamate <=> L-Glutamine + 5-Phospho-alpha-D-ribose 1-diphosphate + H2O (R01072, EC 2.4.2.14). Catalysed by amidophosphoribosyltransferase: J4G78_17680.
- (S)-1-Pyrroline-5-carboxylate <=> L-Glutamate. (S)-1-Pyrroline-5-carboxylate + NAD+ + 2 H2O <=> L-Glutamate + NADH + H+ (R00707, EC 1.2.1.88). Catalysed by RHH-type transcriptional regulator, proline utilization regulon repressor / proline dehydrogenase / delta 1-pyrroline-5-carboxylate dehydrogenase: putA (J4G78_18010).
- (S)-1-Pyrroline-5-carboxylate <=> L-Glutamate. (S)-1-Pyrroline-5-carboxylate + NADP+ + 2 H2O <=> L-Glutamate + NADPH + H+ (R00708, EC 1.2.1.88). Catalysed by RHH-type transcriptional regulator, proline utilization regulon repressor / proline dehydrogenase / delta 1-pyrroline-5-carboxylate dehydrogenase: putA.
- Pyruvate => L-Alanine. L-Alanine + NAD+ + H2O <=> Pyruvate + Ammonia + NADH + H+ (R00396, EC 1.4.1.1). Catalysed by alanine dehydrogenase: ald (J4G78_11100).
- L-Aspartate <=> Oxaloacetate. L-Aspartate + 2-Oxoglutarate <=> Oxaloacetate + L-Glutamate (R00355, EC 2.6.1.1). Catalysed by aspartate aminotransferase: J4G78_06350; aspartate aminotransferase: J4G78_16800.
- L-Aspartate => Oxaloacetate. L-Aspartate + H2O + Oxygen <=> Oxaloacetate + Ammonia + Hydrogen peroxide (R00357, EC 1.4.3.16). Catalysed by L-aspartate oxidase: nadB (J4G78_05200).
- L-Asparagine => L-Aspartate. L-Asparagine + H2O <=> L-Aspartate + Ammonia (R00485, EC 3.5.1.1). Catalysed by L-asparaginase: J4G78_12405; L-asparaginase / beta-aspartyl-peptidase: J4G78_16760.
- L-Aspartate <=> D-Aspartate (R00491, EC 5.1.1.13). Catalysed by aspartate racemase: J4G78_03930, J4G78_08715.
- L-Aspartate <=> L-Asparagine. ATP + L-Aspartate + L-Glutamine + H2O <=> AMP + Diphosphate + L-Asparagine + L-Glutamate (R00578, EC 6.3.5.4). Catalysed by asparagine synthase (glutamine-hydrolysing): J4G78_02250.
- L-Aspartate => N6-(1,2-Dicarboxyethyl)-AMP. GTP + IMP + L-Aspartate <=> GDP + Orthophosphate + N6-(1,2-Dicarboxyethyl)-AMP (R01135, EC 6.3.4.4). Catalysed by adenylosuccinate synthase: J4G78_07725.
- N6-(1,2-Dicarboxyethyl)-AMP => Fumarate. N6-(1,2-Dicarboxyethyl)-AMP <=> Fumarate + AMP (R01083, EC 4.3.2.2). Catalysed by adenylosuccinate lyase: J4G78_17815.
- L-Aspartate => N-Carbamoyl-L-aspartate. Carbamoyl phosphate + L-Aspartate <=> Orthophosphate + N-Carbamoyl-L-aspartate (R01397, EC 2.1.3.2). Catalysed by aspartate carbamoyltransferase catalytic subunit: J4G78_01810.
- L-Aspartate => N-(L-Arginino)succinate. ATP + L-Citrulline + L-Aspartate <=> AMP + Diphosphate + N-(L-Arginino)succinate (R01954, EC 6.3.4.5). Catalysed by argininosuccinate synthase: J4G78_03560.
- N-(L-Arginino)succinate => Fumarate. N-(L-Arginino)succinate <=> Fumarate + L-Arginine (R01086, EC 4.3.2.1). Catalysed by argininosuccinate lyase: argH (J4G78_13700).

## Compounds on the reference map, across all species
Ammonia; Pyruvate; L-Glutamate; 2-Oxoglutarate; Oxaloacetate; L-Alanine; Succinate; L-Aspartate; L-Glutamine; Fumarate; L-Asparagine; Citrate; Carbamoyl phosphate; Succinate semialdehyde; 4-Aminobutanoate; D-Glucosamine 6-phosphate; D-Aspartate; N-Carbamoyl-L-aspartate; 2-Oxoglutaramate; N-Acetyl-L-aspartate; 2-Oxosuccinamate; 5-Phosphoribosylamine; N-(L-Arginino)succinate; N6-(1,2-Dicarboxyethyl)-AMP; (S)-1-Pyrroline-5-carboxylate; N-Acetylaspartylglutamate; beta-Citryl-L-glutamate; N-Acetylaspartylglutamylglutamate

## Related pathways
- Glycolysis / Gluconeogenesis; Citrate cycle (TCA cycle); Arginine biosynthesis; Purine metabolism; Pyrimidine metabolism; Glycine, serine and threonine metabolism; Monobactam biosynthesis; Lysine biosynthesis; Arginine and proline metabolism; Histidine metabolism; beta-Alanine metabolism; Cyanoamino acid metabolism; D-Amino acid metabolism; Glutathione metabolism; Amino sugar and nucleotide sugar metabolism; Pyruvate metabolism; Glyoxylate and dicarboxylate metabolism; Butanoate metabolism; C5-Branched dibasic acid metabolism; Nicotinate and nicotinamide metabolism; Pantothenate and CoA biosynthesis; Porphyrin metabolism; Nitrogen metabolism
